pyruvate fermentation to acetate IV

Organism: Escherichia coli Nissle 1917
Source: ECOL316435-WGSCyc 22.0 (computationally predicted pathway/genome database)

Steps:
1. pyruvate + coenzyme A => formate + acetyl-CoA (EC 2.3.1.54; PYRUVFORMLY-RXN)
   enzyme: Pyruvate formate-lyase, encoded by GNBM-551, GNBM-1904, GNBM-4101, GNBM-1984
   enzyme: 2-ketobutyrate formate-lyase, encoded by GNBM-1324
2. phosphate + acetyl-CoA => acetylphosphate + coenzyme A (EC 2.3.1.8; PHOSACETYLTRANS-RXN)
   enzyme: Phosphate acetyltransferase, encoded by GNBM-295, GNBM-436
3. ADP + acetylphosphate => ATP + acetate (EC 2.7.2.1; ACETATEKIN-RXN)
   enzyme: Acetate kinase, encoded by GNBM-1325, GNBM-294

Genes (9): GNBM-551, GNBM-1324, GNBM-1904, GNBM-4101, GNBM-1984, GNBM-295, GNBM-436, GNBM-1325, GNBM-294

Identifier: PWY-5485
Pathway class: Pyruvate Fermentation to Acetate
Part of: superpathway of N-acetylneuraminate degradation; hexitol fermentation to lactate, formate, ethanol and acetate
Evidence: computational
